superpathway of isoleucine and valine biosynthesis

Organism: Phaseolus vulgaris
Source: CommonbeanCyc enzyme list, placed on PMN pathways by enzyme name (computationally predicted pathway/genome database)

Identifier: ILE-VAL-PWY
Pathway class: Amino acid families
Sub-pathways: L-isoleucine biosynthesis I (from threonine); L-valine biosynthesis
Evidence in the reference record: computational

Reaction steps:
[L-valine biosynthesis]
1. H+ + 2 pyruvate => (S)-2-acetolactate + CO2 (EC 2.2.1.6; ACETOLACTSYN-RXN)
   enzyme: acetolactate synthase, encoded by Phvul.009G166100, Phvul.009G222201, Phvul.002G248000, Phvul.006G187400
2. (S)-2-acetolactate + NADPH + H+ => (2R)-2,3-dihydroxy-3-methylbutanoate + NADP+ (EC 1.1.1.86; ACETOLACTREDUCTOISOM-RXN)
   enzyme: (2R)-2,3-dihydroxy-3-methylbutanoate:NADP+ oxidoreductase (isomerizing), encoded by Phvul.011G134200, Phvul.005G095900
3. (2R)-2,3-dihydroxy-3-methylbutanoate => 3-methyl-2-oxobutanoate + H2O (EC 4.2.1.9; DIHYDROXYISOVALDEHYDRAT-RXN)
   enzyme: 2,3-dihydroxy-isovalerate dehydratase, encoded by Phvul.006G152700
4. L-glutamate + 3-methyl-2-oxobutanoate <=> L-valine + 2-oxoglutarate (EC 2.6.1.42; BRANCHED-CHAINAMINOTRANSFERVAL-RXN)
   no enzyme is linked to this step in the database
[L-isoleucine biosynthesis I (from threonine)]
5. L-threonine => (Z)-2-aminobutenoate + H2O (RXN-15122)
   enzyme: threonine deaminase, encoded by Phvul.007G225400
6. (Z)-2-aminobutenoate => 2-iminobutanoate (RXN-15121; spontaneous)
7. 2-iminobutanoate + H2O => 2-oxobutanoate + ammonium (EC 3.5.99.10; RXN-15123; spontaneous)
   follows step 5
8. H+ + pyruvate + 2-oxobutanoate => (S)-2-aceto-2-hydroxybutanoate + CO2 (EC 2.2.1.6; ACETOOHBUTSYN-RXN)
   no enzyme is linked to this step in the database
   follows step 5
9. H+ + (S)-2-aceto-2-hydroxybutanoate + NADPH => (R)-2,3-dihydroxy-3-methylpentanoate + NADP+ (EC 1.1.1.86; ACETOOHBUTREDUCTOISOM-RXN)
   no enzyme is linked to this step in the database
10. (R)-2,3-dihydroxy-3-methylpentanoate => (3S)-3-methyl-2-oxopentanoate + H2O (EC 4.2.1.9; DIHYDROXYMETVALDEHYDRAT-RXN)
   no enzyme is linked to this step in the database
11. L-glutamate + (3S)-3-methyl-2-oxopentanoate => L-isoleucine + 2-oxoglutarate (EC 2.6.1.42; BRANCHED-CHAINAMINOTRANSFERILEU-RXN)
   no enzyme is linked to this step in the database

Genes (8): Phvul.009G166100, Phvul.009G222201, Phvul.002G248000, Phvul.006G187400, Phvul.011G134200, Phvul.005G095900, Phvul.006G152700, Phvul.007G225400
